# Th17 cell differentiation - Rhinolophus ferrumequinum (greater horseshoe bat)
KEGG pathway rfq04659
Organism: Rhinolophus ferrumequinum (greater horseshoe bat) (Eukaryotes > Animals > Mammals > Chiroptera)
Projected from a reference pathway through KEGG orthologs, so not all of it need apply to this organism.
Class: Organismal Systems > Immune system

[Interactions and regulation (reference wiring, genes placed by orthology)]
  IL1B activates IL1R1/IL1RAP.
  IL1R1/IL1RAP indirectly activates MAPK14 group (MAPK14, MAPK13, MAPK11, MAPK12) and MTOR.
  MTOR indirectly induces expression of IRF4/117015994 [IRF4], RORC and RORA.
  MAPK14 group indirectly induces expression of IRF4/117015994 [IRF4], RORC and RORA.
  TGFB1 activates TGFBR1/TGFBR2/117015163 [TGFBR1].
  TGFBR1/TGFBR2/117015163 [TGFBR1] activates SMAD2/SMAD3/SMAD4.
  SMAD2/SMAD3/SMAD4 induces expression of RORC, RORA and IL23R/IL12RB1.
  IL21 activates the complex of JAK1/JAK3 + IL21R/IL2RG.
  IL6 activates the complex of JAK1/JAK2 + IL6R/IL6ST.
  IL23A activates the complex of JAK2 + TYK2 + IL23R/IL12RB1.
  IL21R/IL2RG activates STAT3.
  STAT3 induces expression of RORC, RORA, HIF1A, IL23R/IL12RB1, IL17A, IL17F, IL21 and IL22.
  IL6R/IL6ST activates STAT3.
  IL23R/IL12RB1 activates STAT3.
  CD4 binds LCK.
  LCK activates 117019310 [ZAP70].
  117019310 [ZAP70] activates LAT.
  LAT activates PLCG1.
  LAT indirectly activates MAPK1, MAPK14 group and MAPK9 group (MAPK9, MAPK10, MAPK8, 117026302 [JNK]).
  PLCG1 activates D-myo-Inositol 1,4,5-trisphosphate and Diacylglycerol.
  Diacylglycerol activates PRKCQ.
  MAPK14 group activates JUN by phosphorylation.
  MAPK1 activates FOS by phosphorylation.
  MAPK9 group activates JUN by phosphorylation.
  Calcium cation activates PPP3CA group (PPP3CA, PPP3CB, PPP3CC, PPP3R2, PPP3R1).
  PPP3CA group activates NFATC2/NFATC1/NFATC3 by dephosphorylation.
  NFATC2/NFATC1/NFATC3 induces expression of IL17A, IL17F, IL21 and IL22.
  The complex of HSP90AB1 group (HSP90AB1, HSP90AA1, 117023049 [HSP90A], 117036086 [HSP90A]) + AHR indirectly activates IL17A, IL17F, IL21 and IL22.
  The complex of RORC + RORA induces expression of IL17A, IL17F, IL21 and IL22.
  The complex of 117017992 [TRBV] + CD3E + CD3G + CD3D + CD247 binds 117019310 [ZAP70].
  CHUK/IKBKB/IKBKG phosphorylates NFKBIB/NFKBIA/NFKBIE.
  IL4 activates the complex of JAK1/JAK3 + IL4R/IL2RG.
  IL4R/IL2RG activates STAT6.
  STAT6 induces expression of GATA3.
  GATA3 represses expression of RORC.
  IL27/EBI3 activates the complex of IL27RA + JAK1/JAK2 + TYK2.
  IFNG activates the complex of JAK1/JAK2 + IFNGR1/IFNGR2.
  IL27RA activates STAT1.
  STAT1 induces expression of TBX21.
  IFNGR1/IFNGR2 activates STAT1.
  TBX21 inhibits RUNX1.
  RUNX1 induces expression of RORC.
  SMAD2/SMAD3/SMAD4 induces expression of FOXP3.
  IL2 activates the complex of JAK1/JAK3 + IL2RA/IL2RB/IL2RG.
  Retinoate indirectly activates the complex of RARA + RXRA/RXRB/RXRG.
  The complex of RARA + RXRA/RXRB/RXRG induces expression of FOXP3.
  IL2RA/IL2RB/IL2RG activates STAT5B/117014072 [STAT5A].
  STAT5B/117014072 [STAT5A] induces expression of FOXP3.
  FOXP3 binds RUNX1.
  FOXP3 inhibits RORC.
  RORC induces expression of IL17A, IL17F, IL21 and IL22.

[Genes]
  PLCG1 (117015909): 1-phosphatidylinositol 4,5-bisphosphate phosphodiesterase gamma-1 isoform X1 [K01116; EC 3.1.4.11]
  NFKB1 (117022439): nuclear factor NF-kappa-B p105 subunit isoform X1 [K02580]
  NFKBIB (117034494): NF-kappa-B inhibitor beta [K02581]
  HSP90AB1 (117017906): heat shock protein HSP 90-beta [K04079]
  117023049: LOW QUALITY PROTEIN: heat shock protein HSP 90-beta-like [K04079]
  HSP90AA1 (117023744): heat shock protein HSP 90-alpha [K04079]
  117036086: heat shock protein HSP 90-alpha-like [K04079]
  PPP3CA (117022051): serine/threonine-protein phosphatase 2B catalytic subunit alpha isoform isoform X1 [K04348; EC 3.1.3.16]
  PPP3CB (117035970): LOW QUALITY PROTEIN: serine/threonine-protein phosphatase 2B catalytic subunit beta isoform [K04348; EC 3.1.3.16]
  PPP3CC (117037738): serine/threonine-protein phosphatase 2B catalytic subunit gamma isoform isoform X1 [K04348; EC 3.1.3.16]
  MAPK1 (117017296): mitogen-activated protein kinase 1 [K04371; EC 2.7.11.24]
  FOS (117024158): proto-oncogene c-Fos [K04379]
  IL1R1 (117033297): interleukin-1 receptor type 1 [K04386]
  TGFBR2 (117036921): LOW QUALITY PROTEIN: TGF-beta receptor type-2 [K04388; EC 2.7.11.30]
  MAPK9 (117016634): mitogen-activated protein kinase 9 isoform X1 [K04440; EC 2.7.11.24]
  MAPK10 (117022220): mitogen-activated protein kinase 10 isoform X1 [K04440; EC 2.7.11.24]
  117026302: mitogen-activated protein kinase 8-like [K04440; EC 2.7.11.24]
  MAPK8 (117035933): mitogen-activated protein kinase 8 isoform X1 [K04440; EC 2.7.11.24]
  MAPK14 (117016461): mitogen-activated protein kinase 14 isoform X1 [K04441; EC 2.7.11.24]
  MAPK13 (117020595): mitogen-activated protein kinase 13 [K04441; EC 2.7.11.24]
  MAPK11 (117029085): mitogen-activated protein kinase 11 isoform X1 [K04441; EC 2.7.11.24]
  MAPK12 (117029232): mitogen-activated protein kinase 12 isoform X1 [K04441; EC 2.7.11.24]
  NFATC1 (117011750): nuclear factor of activated T-cells, cytoplasmic 1 isoform X1 [K04446]
  JAK2 (117031937): tyrosine-protein kinase JAK2 [K04447; EC 2.7.10.2]
  JUN (117027175): transcription factor AP-1 [K04448]
  CHUK (117036177): inhibitor of nuclear factor kappa-B kinase subunit alpha isoform X1 [K04467; EC 2.7.11.10]
  SMAD2 (117011743): mothers against decapentaplegic homolog 2 isoform X1 [K04500]
  SMAD4 (117011826): mothers against decapentaplegic homolog 4 [K04501]
  IL1B (117019267): interleukin-1 beta [K04519]
  117015163: TGF-beta receptor type-1-like [K04674; EC 2.7.11.30]
  TGFBR1 (117032431): TGF-beta receptor type-1 isoform X1 [K04674; EC 2.7.11.30]
  IFNG (117029185): interferon gamma [K04687]
  STAT3 (117013100): signal transducer and activator of transcription 3 isoform X1 [K04692]
  IL1RAP (117036159): interleukin-1 receptor accessory protein isoform X1 [K04723]
  NFKBIA (117024116): NF-kappa-B inhibitor alpha [K04734]
  RELA (117030742): transcription factor p65 isoform X1 [K04735]
  IL6R (117014426): interleukin-6 receptor subunit alpha isoform X1 [K05055]
  IL6ST (117024735): interleukin-6 receptor subunit beta isoform X1 [K05060]
  IL12RB1 (117037501): interleukin-12 receptor subunit beta-1 [K05063]
  IL23R (117027372): interleukin-23 receptor [K05065]
  IL2RA (117019205): interleukin-2 receptor subunit alpha [K05068]
  IL2RB (117029472): interleukin-2 receptor subunit beta isoform X1 [K05069]
  IL2RG (117024055): cytokine receptor common subunit gamma [K05070]
  IL4R (117019653): LOW QUALITY PROTEIN: interleukin-4 receptor subunit alpha [K05071]
  IL21R (117019357): interleukin-21 receptor isoform X1 [K05075]
  IFNGR1 (117020615): interferon gamma receptor 1 [K05132]
  IFNGR2 (117036042): interferon gamma receptor 2 [K05133]
  IL6 (117012414): interleukin-6 [K05405]
  IL23A (117028062): interleukin-23 subunit alpha [K05426]
  IL2 (117038186): interleukin-2 [K05429]
  IL4 (117017057): interleukin-4 [K05430]
  IL21 (117038214): interleukin-21 [K05434]
  IL22 (117029399): interleukin-22 [K05445]
  IL17A (117015666): interleukin-17A isoform X1 [K05489]
  IL17F (117020630): interleukin-17F [K05494]
  LCK (117027840): tyrosine-protein kinase Lck [K05856; EC 2.7.10.2]
  NFKBIE (117020854): NF-kappa-B inhibitor epsilon [K05872]
  PPP3R2 (117032505): calcineurin subunit B type 2 [K06268]
  PPP3R1 (117033213): calcineurin subunit B type 1 isoform X1 [K06268]
  CD3D (117029810): T-cell surface glycoprotein CD3 delta chain [K06450]
  CD3E (117030447): T-cell surface glycoprotein CD3 epsilon chain [K06451]
  CD3G (117029892): T-cell surface glycoprotein CD3 gamma chain [K06452]
  CD247 (117014428): T-cell surface glycoprotein CD3 zeta chain isoform X1 [K06453]
  CD4 (117028935): T-cell surface glycoprotein CD4 [K06454]
  117015119: HLA class II histocompatibility antigen, DO alpha chain [K06752]
  117015356: HLA class II histocompatibility antigen, DP beta 1 chain-like [K06752]
  117016873: HLA class II histocompatibility antigen, DQ beta 1 chain-like [K06752]
  117016880: HLA class II histocompatibility antigen, DQ beta 1 chain-like [K06752]
  117016884: HLA class II histocompatibility antigen, DQ alpha 2 chain-like [K06752]
  117020172: DLA class II histocompatibility antigen, DR-1 beta chain-like isoform X1 [K06752]
  117020208: DLA class II histocompatibility antigen, DR-1 beta chain-like [K06752]
  117020364: HLA class II histocompatibility antigen, DP alpha 1 chain [K06752]
  117020754: HLA class II histocompatibility antigen, DR alpha chain [K06752]
  117020887: HLA class II histocompatibility antigen, DO beta chain isoform X1 [K06752]
  117020899: HLA class II histocompatibility antigen, DQ alpha 2 chain-like [K06752]
  MTOR (117026614): serine/threonine-protein kinase mTOR [K07203; EC 2.7.11.1]
  IKBKB (117021384): inhibitor of nuclear factor kappa-B kinase subunit beta isoform X1 [K07209; EC 2.7.11.10]
  IKBKG (117020791): NF-kappa-B essential modulator isoform X1 [K07210]
  117019310: tyrosine-protein kinase ZAP-70 isoform X1 [K07360; EC 2.7.10.2]
  LAT (117019393): linker for activation of T-cells family member 1 isoform X1 [K07362]
  HIF1A (117023595): hypoxia-inducible factor 1-alpha [K08268]
  RUNX1 (117034711): runt-related transcription factor 1 [K08367]
  RXRA (117031706): retinoic acid receptor RXR-alpha [K08524]
  RXRB (117018499): retinoid X receptor beta [K08525]
  RXRG (117014490): retinoid X receptor gamma [K08526]
  RARA (117013301): retinoic acid receptor alpha isoform X1 [K08527]
  RORA (117022956): RAR-related orphan receptor alpha [K08532]
  RORC (117015145): RAR-related orphan receptor gamma [K08534]
  AHR (117012365): aryl hydrocarbon receptor [K09093]
  117015994: interferon regulatory factor 4 [K09445]
  IRF4 (117026584): interferon regulatory factor 4 [K09445]
  FOXP3 (117028933): forkhead box P3 [K10163]
  TBX21 (117013579): T-box protein 21 [K10166]
  117017992: T-cell receptor beta chain V region [K10785]
  JAK1 (117026596): tyrosine-protein kinase JAK1 [K11217; EC 2.7.10.2]
  JAK3 (117038244): tyrosine-protein kinase JAK3 isoform X1 [K11218; EC 2.7.10.2]
  TYK2 (117038141): non-receptor tyrosine-protein kinase TYK2 isoform X1 [K11219; EC 2.7.10.2]
  STAT1 (117025725): signal transducer and activator of transcription 1-alpha/beta [K11220]
  117014072: signal transducer and activator of transcription 5A [K11223]
  STAT5B (117014073): signal transducer and activator of transcription 5B [K11224]
  STAT6 (117028404): signal transducer and activator of transcription 6 [K11225]
  TGFB1 (117035087): transforming growth factor beta-1 proprotein [K13375]
  NFATC2 (117016044): nuclear factor of activated T-cells, cytoplasmic 2 isoform X1 [K17332]
  NFATC3 (117035268): nuclear factor of activated T-cells, cytoplasmic 3 isoform X1 [K17333]
  GATA3 (117019223): GATA-binding protein 3 [K17895]
  PRKCQ (117019234): protein kinase C theta type isoform X1 [K18052; EC 2.7.11.13]
  IL27RA (117038178): interleukin-27 receptor subunit alpha isoform X1 [K19598]
  IL27 (117019597): interleukin-27 subunit alpha isoform X1 [K22629]
  SMAD3 (117023095): mothers against decapentaplegic homolog 3 isoform X1 [K23605]
  EBI3 (117038038): interleukin-27 subunit beta [K24476]
